Organism: Thiorhodovibrio frisius. Proteins placed by automatic annotation (unreviewed entries).

Member: S-methyl-5'-thioinosine phosphorylase (EC 2.4.2.44). Genes: Thi970DRAFT_03776 (H8Z497)
  S-methyl-5'-thioinosine + phosphate = 5-(methylsulfanyl)-alpha-D-ribose 1-phosphate + hypoxanthine [RHEA:30643]

Pathway: purine nucleoside salvage (purine metabolism) in Thiorhodovibrio frisius.
